seleno-amino acid biosynthesis (plants) in Enterocloster clostridioformis
Subsystem of YL32 (AGStecher/OMM12-Resource), a genome-scale metabolic model of Enterocloster clostridioformis. It holds 15 reactions and 6 genes.

1. acetyl-CoA:L-serine O-acetyltransferase (rxn00423_c0), EC 2.3.1.30
   Acetyl-CoA + L-Serine => CoA + O-Acetyl-L-serine  (cytosol)
   Genes: QQQ98611_1

2. O3-acetyl-L-serine:hydrogen-sulfide 2-amino-2-carboxyethyltransferase (rxn00649_c0), EC 2.5.1.47
   O-Acetyl-L-serine + H2S => Acetate + L-Cysteine  (cytosol)
   Genes: QQR04045_1

3. O3-Acetyl-L-serine acetate-lyase (adding hydrogen sulfide) (rxn02246_c0), EC 2.5.1.47
   O-Acetyl-L-serine + H2S2O3 <=> H+ + Acetate + S-sulfocysteine  (cytosol)
   Genes: QQR04045_1

4. cysteine synthase (Selenide) (rxn09886_c0), EC 2.5.1.47
   O-Acetyl-L-serine + Selenide <=> H+ + Acetate + L-Selenocysteine  (cytosol)
   Genes: QQR04045_1

5. L-Cysteine hydrogen-sulfide-lyase (deaminating; pyruvate-forming) (rxn00566_c0), EC 4.4.1.1, 4.2.1.15
   H2O + L-Cysteine => H+ + Pyruvate + NH3 + H2S  (cytosol)
   Genes: QQQ98225_1 or QQR00340_1 or QQR01681_1

6. L-Cystine L-Cysteine-lyase (deaminating) (rxn01735_c0), EC 4.4.1.1, 4.2.1.15
   H2O + L-Cystine <=> Pyruvate + NH3 + Thiocysteine  (cytosol)
   Genes: QQQ98225_1 or QQR00340_1 or QQR01681_1

7. O3-Acetyl-L-serine acetate-lyase (adding hydrogen sulfide) (rxn02571_c0), EC 2.5.1.47
   O-Acetyl-L-serine + Selenide => H+ + Acetate + Selenocysteine  (cytosol)
   Genes: QQR04045_1

8. O3-acetyl-L-serine:thiosulfate 2-amino-2-carboxyethyltransferase (reducing, L-cysteine-forming) (rxn05733_c0), EC 2.5.1.49
   O-Acetyl-L-serine + H2S2O3 + trdrd => H+ + Acetate + L-Cysteine + Sulfite + trdox  (cytosol)
   Genes: QQR00340_1 or QQR01681_1 or QQR04045_1

9. Cystathionine L-homocysteine-lyase (deaminating) (rxn00950_c0), EC 4.4.1.13, 4.4.1.6, 4.4.1.8
   H2O + Cystathionine => Pyruvate + NH3 + Homocysteine  (cytosol)
   Genes: QQQ98225_1

10. 5-Methyltetrahydropteroyltri-L-glutamate:L-homocysteine S-methyltransferase (rxn03052_c0), EC 2.1.1.14
   Homocysteine + 5-Methyltetrahydropteroyltri-L-glutamate => L-Methionine + Tetrahydropteroyltri-L-glutamate  (cytosol)

11. 5-methyltetrahydropteroyltri-L-glutamate:L-selenohomocysteine Se-methyltransferase (rxn16206_c0), EC 2.1.1.13
   5-Methyltetrahydropteroyltri-L-glutamate + Selenohomocysteine <=> Tetrahydropteroyltri-L-glutamate + Selenomethionine  (cytosol)
   Genes: QQQ99913_1

12. Selenocystathionine L-homocysteine-lyase (deaminating) (rxn03379_c0), EC 4.4.1.13, 4.4.1.6, 4.4.1.8
   H2O + Selenocystathionine => Pyruvate + NH3 + Selenohomocysteine  (cytosol)
   Genes: QQQ98225_1

13. S-Alkyl-L-cysteine alkylthiol-lyase (deaminating) (rxn06282_c0), EC 4.4.1.13, 4.4.1.6, 4.4.1.8
   H2O + H+ + S-Alkyl-L-cysteine => Pyruvate + NH3 + Alkyl thiol  (cytosol)
   Genes: QQQ98225_1

14. RS-CH2-CH(NH3+)COO- thiol-lyase (deaminating) (rxn06404_c0), EC 4.4.1.13, 4.4.1.6, 4.4.1.8
   H2O + H+ + S-Aryl-L-cysteine => Pyruvate + NH3 + RSH  (cytosol)
   Genes: QQQ98225_1

15. L-cystathionine L-homocysteine-lyase (deaminating; pyruvate-forming) (rxn15166_c0), EC 4.4.1.13, 4.4.1.6, 4.4.1.8
   H2O + (2R)-2-azaniumyl-4-{[(2R)-2-azaniumyl-2-carboxylatoethyl]sulfanyl}butanoate => Pyruvate + NH3 + Homocysteine  (cytosol)
   Genes: QQQ98225_1